XMP biosynthesis via de novo pathway in Dysgonomonas hofstadii

Class: Purine metabolism. Proteins placed by automatic annotation (unreviewed entries).

Sub-pathway: XMP from IMP
Step 1 of 1: IMP dehydrogenase (EC 1.1.1.205). Genes: guaB (GGR21_000337, A0A840CPF3)
  IMP + NAD(+) + H2O = XMP + NADH + H(+) [RHEA:11708]
